One subsystem of Path2Models BMID000000140873, a genome-scale metabolic model of Hamiltonella defensa subsp. Acyrthosiphon pisum (strain 5AT): 13 reactions and 16 genes.
The model assigns no subsystems; reactions are grouped by the KEGG pathway of their KEGG reaction, so a group may be only a fragment of its pathway. Arrows are two-way because the pipeline did not curate directions.

1. D-glucose-6-phosphate:NADP+ 1-oxidoreductase, EC 1.1.1.49
   H(+) + 6-O-phosphono-D-glucono-1,5-lactone + NADPH <-> NADP(+) + beta-D-glucose 6-phosphate(2-)  (intracellular)
   Genes: zwf [HDEF_0646] or MetaCyc_GJAB_651_MONOMER

2. 6-phospho-D-gluconate:NADP+ 2-oxidoreductase (decarboxylating), EC 1.1.1.-, 1.1.1.44
   CO(2) + D-ribulose 5-phosphate(2-) + NADPH <-> 6-phosphonatooxy-D-gluconate + NADP(+)  (intracellular)
   Genes: gnd [HDEF_0040] or MetaCyc_GJAB_40_MONOMER

3. Isocitrate:NADP+ oxidoreductase (decarboxylating), EC 1.1.1.42
   CO(2) + 2-oxoglutarate + NADPH <-> NADP(+) + isocitrate(3-)  (intracellular)
   Genes: icd [HDEF_2304]

4. glutathione:NADP+ oxidoreductase, EC 1.6.4.2, 1.8.1.7
   H(+) + glutathione disulfide(2-) + NADPH <-> NADP(+) + 2 glutathione  (intracellular)
   Genes: gorA [HDEF_1909]

5. gamma-L-glutamyl-L-cysteine:glycine ligase (ADP-forming), EC 6.3.2.3
   H(+) + glutathione + ADP + phosphate <-> glycine + ATP + L-gamma-glutamyl-L-cysteinate(1-)  (intracellular)
   Genes: gshB [HDEF_0603] or MetaCyc_GJAB_607_MONOMER

6. L-glutamate:L-cysteine gamma-ligase (ADP-forming), EC 6.3.2.2
   H(+) + L-gamma-glutamyl-L-cysteinate(1-) + ADP + phosphate <-> ATP + L-cysteine zwitterion + L-glutamate  (intracellular)
   Genes: gshA [HDEF_2331] or MetaCyc_GJAB_2354_MONOMER

7. L-cysteinylglycine dipeptidase, EC 3.4.11.1, 3.4.11.2, 3.4.11.23, 3.4.13.-, 3.4.13.18, 3.4.13.3
   H2O + L-cysteinylglycine <-> glycine + L-cysteine zwitterion  (intracellular)
   Genes: pepN [HDEF_0876] or pepA [HDEF_0221]

8. R04951, EC 3.4.11.1, 3.4.11.2, 3.4.11.23, 3.4.13.-
   H2O + R-S-Cysteinylglycine <-> S-alkyl-L-cysteine + glycine  (intracellular)
   Genes: pepN [HDEF_0876] or pepA [HDEF_0221]

9. gamma-L-glutamyl-L-cysteinyl-glycine:spermidine ligase (ADP-forming), EC 6.3.1.8, 6.3.1.9
   H(+) + glutathionylspermidinium(2+) + ADP + phosphate <-> spermidine(3+) + ATP + glutathione  (intracellular)
   Genes: MetaCyc_GJAB_2137_MONOMER

10. S-adenosylmethioninamine:putrescine 3-aminopropyltransferase, EC 2.5.1.16
   H(+) + spermidine(3+) + 5'-S-methyl-5'-thioadenosine <-> putrescine + S-adenosylmethioninaminium  (intracellular)
   Genes: speE [HDEF_0512] or MetaCyc_GJAB_514_MONOMER

11. S-adenosylmethioninamine:spermidine 3-aminopropyltransferase, EC 2.5.1.16, 2.5.1.22
   H(+) + 5'-S-methyl-5'-thioadenosine + spermine(4+) <-> spermidine(3+) + S-adenosylmethioninaminium  (intracellular)
   Genes: speE [HDEF_0512] or MetaCyc_GJAB_514_MONOMER

12. S-adenosylmethioninamine:cadaverine 3-aminopropyltransferase, EC 2.5.1.16
   H(+) + 5'-S-methyl-5'-thioadenosine + aminopropylcadaverine <-> S-adenosylmethioninaminium + cadaverine  (intracellular)
   Genes: speE [HDEF_0512]

13. L-ornithine carboxy-lyase (putrescine-forming), EC 4.1.1.17
   H(+) + L-ornithinium(1+) <-> putrescine + CO(2)  (intracellular)
   Genes: MetaCyc_GJAB_1890_MONOMER

Genes: gnd, MetaCyc_GJAB_40_MONOMER, zwf, MetaCyc_GJAB_651_MONOMER, speE, MetaCyc_GJAB_514_MONOMER, pepN, pepA, icd, gshB, MetaCyc_GJAB_607_MONOMER, gshA, MetaCyc_GJAB_2354_MONOMER, gorA, MetaCyc_GJAB_2137_MONOMER, MetaCyc_GJAB_1890_MONOMER

Subsystem: Glutathione metabolism